L-threonine degradation via oxydo-reductase pathway in Spirosoma agri

Class: Amino-acid degradation. Proteins placed by automatic annotation (unreviewed entries).

Sub-pathway: glycine from L-threonine
Step 2 of 2: glycine C-acetyltransferase (EC 2.3.1.29). Genes: kbl (GK091_16510, A0A6M0INJ5)
  glycine + acetyl-CoA = (2S)-2-amino-3-oxobutanoate + CoA [RHEA:20736]
